238.47 (emmamglass/ProbioticsAndWomensHealth): Cyanoamino acid metabolism
Organism: Elizabethkingia meningoseptica
3 reactions and 5 genes.
The model file names no subsystems; reactions are grouped by the subsystem or pathway that their identifiers have in BiGG, VMH, KEGG or MetaCyc, so a group may be only a fragment of its pathway.
Gene identifiers with a prefix, such as emg:BBD33_06610, appear to be sequence matches in KEGG and can belong to other species.

1. (R)-Prunasin beta-D-glucohydrolase (rxn15343_c), EC 3.2.1.118
   H2O + (R)-Prunasin ⇌ Mandelonitrile + ALPHA-D-GLUCOSE  (cytosol)
   Genes: emg:BBD33_06610 or emg:BBD33_11145 or emg:BBD33_15510 or bis:DXK01_002960

2. amygdalin beta-glucosidase (rxn15387_c), EC 3.2.1.117
   (R)-Prunasin + ALPHA-D-GLUCOSE ⇌ (R)-Amygdalin + H2O  (cytosol)
   Genes: emg:BBD33_06610 or emg:BBD33_11145 or emg:BBD33_15510 or bis:DXK01_002960

3. (5-Glutamyl)-peptide:amino-acid 5-glutamyltransferase (rxn02791_c), EC 2.3.2.2
   L-3-Cyanoalanine + L-Glutamate ⇌ gamma-Glutamyl-beta-cyanoalanine + H2O  (cytosol)
   Genes: emg:BBD33_14230